DTTP biosynthesis in Equus caballus

Class: Pyrimidine metabolism. Proteins placed by automatic annotation (unreviewed entries).

Member: thymidylate synthase (EC 2.1.1.45). Genes: K9KDQ4, TYMS (A0A5F5PK23)
  dUMP + (6R)-5,10-methylene-5,6,7,8-tetrahydrofolate = 7,8-dihydrofolate + dTMP [RHEA:12104]
Other members. Genes: TYMS (F6TRC0), TS (Q9TSX1)
